Organism: Streptococcus peroris ATCC 700780. Proteins placed by automatic annotation (unreviewed entries).

Other members. Genes: scrB (HMPREF9180_1186, E8KCI1)

Pathway: sucrose metabolism (glycan biosynthesis) in Streptococcus peroris ATCC 700780.
